A KEGG organism pathway
Organism: Drosophila willistoni (Eukaryotes > Animals > Insects > Diptera)
Derived from the reference map by orthology, which does not show that the pathway is active here.

Interactions and regulation (reference wiring, genes placed by orthology):
- GNBP3 activates modSP.
- modSP activates grass.
- grass activates spirit and 6648966 [SPHEROIDE].
- 6648966 [SPHEROIDE] activates 6650642 [SPE].
- 6650642 [SPE] activates spz5/spz.
- spz5/spz activates Toll-7 group (Toll-7, 18w, Toll-6, Tollo, Tl, 26530114 [TL], 6641846 [TL], 6642539 [TL]).
- Toll-7 group activates Myd88.
- spirit activates 6650642 [SPE].
- PGRP-SA/PGRP-SC1a/PGRP-SC2 activates modSP.
- PGRP-SA/PGRP-SC1a/PGRP-SC2 binds 6645306 [GNBP1].
- 6645306 [GNBP1] activates modSP.
- tub binds Myd88 and pll.
- pll activates cact by phosphorylation.
- cact binds Dif/124460335 [REL]/6651964 [REL].
- slmb activates cact by ubiquitination.
- Dif/124460335 [REL]/6651964 [REL] activates 6640490 [DEF], 6652271 [IM4] and 6650783 [CEC]/6650784 [CEC].
- Duox activates Hydrogen peroxide.
- PGRP-LA/6638763 [PGRP-LD] activates PGRP-LC.
- PGRP-LC activates imd.
- imd activates Tak1.
- Tak1 activates hep and key by phosphorylation.
- Tak1 binds Tab2.
- hep activates bsk by phosphorylation.
- key binds IKKbeta.
- IKKbeta activates Rel by phosphorylation.
- Mekk1 activates lic by phosphorylation.
- lic activates p38b/6647745 [P38]/6651705 [P38] by phosphorylation.
- p38b/6647745 [P38]/6651705 [P38] activates Atf-2 by phosphorylation.
- PGRP-LE binds PGRP-LC.
- eff/6644644 [UBE2D] binds Uev1A and Diap2.
- Uev1A binds ben/6640366 [UBE2N].
- Diap2 binds ben/6640366 [UBE2N].
- Diap2 binds imd and 6644580 [CASP8] (ubiquitination).
- 6644580 [CASP8] activates imd.
- 6644580 [CASP8] binds Fadd.
- Fadd binds imd.
- pirk inhibits PGRP-LE, PGRP-LC and imd.
- PGRP-LE activates imd.
- casp inhibits Rel.
- Rel activates PGRP-LB, pirk, 6638510 [DPT]/6638511 [DPT] and 6650783 [CEC]/6650784 [CEC].

Genes:
- GNBP3 (6639433): gram-negative bacteria-binding protein 3 [K20692]
- 6645306: gram-negative bacteria-binding protein 1 [K20697]
- PGRP-SC1a (6640144): peptidoglycan-recognition protein SC1a [K01446]
- PGRP-SC2 (6640145): peptidoglycan-recognition protein SC2 [K01446]
- PGRP-SA (6648378): peptidoglycan-recognition protein SA [K01446]
- modSP (6651138): modular serine protease [K20674; EC 3.4.21.-]
- grass (6647172): serine protease grass [K20673; EC 3.4.21.-]
- spirit (6649235): serine protease snake [K20675]
- 6648966: chymotrypsin-1 [K20676; EC 3.4.21.-]
- 6640552: antichymotrypsin-2 [K20698]
- 6650642: spaetzle-processing enzyme [K20672; EC 3.4.21.-]
- spz5 (6639342): protein spaetzle 5 [K20694]
- spz (6647938): protein spaetzle isoform X3 [K20694]
- 26530114: protein toll [K18809]
- Toll-7 (6640882): toll-like receptor 7 [K18809]
- 18w (6640905): toll-like receptor 7 [K18809]
- 6641846: protein toll [K18809]
- 6642539: protein toll [K18809]
- Toll-6 (6645764): toll-like receptor 6 [K18809]
- Tollo (6645768): toll-like receptor Tollo [K18809]
- Tl (6650132): protein toll [K18809]
- Myd88 (6639863): uncharacterized protein LOC6639863 [K04729]
- tub (6650039): protein Tube [K04733; EC 2.7.11.1]
- pll (6649819): serine/threonine-protein kinase pelle [K04730; EC 2.7.11.1]
- cact (6641720): NF-kappa-B inhibitor cactus [K04734]
- 124460335: embryonic polarity protein dorsal-like [K09254]
- Dif (6643747): embryonic polarity protein dorsal [K09254]
- 6651964: embryonic polarity protein dorsal [K09254]
- slmb (6650398): F-box/WD repeat-containing protein 11 [K03362]
- 6640490: defensin [K20668]
- 6652271: daisho1 [K20702]
- 6650783: cecropin-2 [K20696]
- 6650784: sarcotoxin-1C [K20696]
- PGRP-SD (6646486): peptidoglycan-recognition protein SD [K24097]
- PGRP-LB (6646890): peptidoglycan-recognition protein LB isoform X2 [K24076; EC 3.5.1.28]
- PGRP-SB1 (6638857): peptidoglycan-recognition protein SB1 [K24096; EC 3.5.1.28]
- PGRP-SB2 (6639409): peptidoglycan-recognition protein SB2 [K24096; EC 3.5.1.28]
- PGRP-LA (6646428): peptidoglycan-recognition protein LA isoform X1 [K24092]
- 6638763: peptidoglycan-recognition protein LD isoform X1 [K24093]
- PGRP-LE (6641366): peptidoglycan-recognition protein LE [K24074]
- PGRP-LC (6646515): uncharacterized protein LOC6646515 [K24075]
- pirk (6639886): uncharacterized protein LOC6639886 [K20701]
- 6644644: ubiquitin-conjugating enzyme E2 4 [K06689; EC 2.3.2.23]
- eff (6647220): ubiquitin-conjugating enzyme E2-17 kDa [K06689; EC 2.3.2.23]
- Diap2 (6640629): death-associated inhibitor of apoptosis 2 [K16060]
- Uev1A (6639242): ubiquitin-conjugating enzyme E2 variant 2 [K10704]
- 6640366: ubiquitin-conjugating enzyme E2 N [K10580; EC 2.3.2.23]
- ben (6648262): ubiquitin-conjugating enzyme E2 N [K10580; EC 2.3.2.23]
- imd (6652241): protein immune deficiency [K20699]
- Fadd (6643008): fas-associated death domain protein isoform X1 [K02373]
- 6644580: caspase-8 [K04398; EC 3.4.22.61]
- Tak1 (6641216): mitogen-activated protein kinase kinase kinase 7 [K04427; EC 2.7.11.25]
- Tab2 (6637980): putative mediator of RNA polymerase II transcription subunit 12 isoform X1 [K04404]
- Mekk1 (6650423): mitogen-activated protein kinase kinase kinase 4 isoform X2 [K04428; EC 2.7.11.25]
- lic (6648558): dual specificity mitogen-activated protein kinase kinase 6 [K04432; EC 2.7.12.2]
- p38b (6643685): mitogen-activated protein kinase p38b [K04441; EC 2.7.11.24]
- 6647745: mitogen-activated protein kinase p38a [K04441; EC 2.7.11.24]
- 6651705: mitogen-activated protein kinase HOG1 [K04441; EC 2.7.11.24]
- Atf-2 (6640182): cyclic AMP-dependent transcription factor ATF-7 [K04450]
- Duox (6644426): dual oxidase [K13411; EC 1.6.3.1, 1.11.1.-]
- hep (6648557): dual specificity mitogen-activated protein kinase kinase hemipterous [K04431; EC 2.7.12.2]
- bsk (6649965): stress-activated protein kinase JNK isoform X1 [K04440; EC 2.7.11.24]
- Jra (6640122): transcription factor AP-1 [K04448]
- kay (6647957): transcription factor kayak isoform X2 [K09031]
- key (6640306): NF-kappa-B essential modulator [K20700]
- IKKbeta (26529178): inhibitor of nuclear factor kappa-B kinase subunit beta [K07209; EC 2.7.11.10]
- 6651169: ankyrin-3 isoform X2 [K09255]
- Rel (6650773): nuclear factor NF-kappa-B p110 subunit [K02580]
- casp (6652122): FAS-associated factor 1 [K20703]
- 6638510: diptericin A [K20669]
- 6638511: diptericin A [K20669]

The pathway described above: Toll and Imd signaling pathway - Drosophila willistoni
KEGG pathway dwi04624
Class: Organismal Systems > Immune system

Insects, such as Drosophila, have evolved complex mechanisms to combat microbial infection. TOLL and IMD pathways are responsible for the immune response that functions through the production of antimicrobial peptides (AMPs). The TOLL pathway mainly detects fungi, Gram-positive bacteria and virulence factors (proteases et al.). Activation of the TOLL pathway results in degradation of Cactus and localization of Dorsal and Dif to the nucleus. On the other hand, the IMD pathway responses to Gram-negative bacteria and leads to the activation of Relish. Dorsal, Dif and Relish induce the transcriptional up-regulation of AMPs in the nucleus.
